A KEGG organism pathway
Organism: Streptomyces reticuli (Prokaryotes > Bacteria > Actinomycetota > Streptomyces)
Derived from the reference map by orthology, which does not show that the pathway is active here.

[Reaction sequence 1 (genes listed for only part of it)]
1. L-Lysine => 5-Aminopentanamide. L-Lysine + Oxygen <=> 5-Aminopentanamide + CO2 + H2O (R00449, EC 1.13.12.2). Catalysed by lysine 2-monooxygenase: iaaM (TUE45_01867).
2. 5-Aminopentanamide => 5-Aminopentanoate. 5-Aminopentanamide + H2O <=> 5-Aminopentanoate + Ammonia (R02273, EC 3.5.1.30). Catalysed by 5-aminopentanamidase: ramA (TUE45_01868).
3. 5-Aminopentanoate <=> 5-Oxopentanoate. 5-Aminopentanoate + 2-Oxoglutarate <=> 5-Oxopentanoate + L-Glutamate (R02274, EC 2.6.1.48). Catalysed by 4-aminobutyrate aminotransferase / (S)-3-amino-2-methylpropionate transaminase / 5-aminovalerate transaminase: gabT (TUE45_06177).
4. 5-Oxopentanoate <=> Glutarate. 5-Oxopentanoate + NAD+ + H2O <=> Glutarate + NADH + H+ (R02401, EC 1.2.1.20). Catalysed by succinate-semialdehyde dehydrogenase / glutarate-semialdehyde dehydrogenase: gabD1 (TUE45_01595), gabD2 (TUE45_05300).
5. Glutarate + 2-Oxoglutarate => (S)-2-Hydroxyglutarate + Succinate. Reaction R12216. No gene is listed for this step.
6. (S)-2-Hydroxyglutarate => 2-Oxoglutarate. (S)-2-Hydroxyglutarate + Quinone <=> 2-Oxoglutarate + Hydroquinone (R12217, EC 1.1.5.13). Catalysed by (S)-2-hydroxyglutarate dehydrogenase: lhgO_2 (TUE45_03618).
7. From the product of step 4: Glutarate => Glutaryl-CoA. Reaction R13035. No gene is listed for this step.
8. Glutaryl-CoA => Crotonoyl-CoA. Glutaryl-CoA + Electron-transferring flavoprotein <=> Crotonoyl-CoA + Reduced electron-transferring flavoprotein + CO2 (R02488, EC 1.3.8.6). Catalysed by glutaryl-CoA dehydrogenase: mmgC_3 (TUE45_02220), acdA (TUE45_pSRc_0198).
9. Crotonoyl-CoA => (S)-3-Hydroxybutanoyl-CoA. (S)-3-Hydroxybutanoyl-CoA <=> Crotonoyl-CoA + H2O (R03026, EC 4.2.1.17). Catalysed by enoyl-CoA hydratase: echA8_2 (TUE45_05945); 3-hydroxyacyl-CoA dehydrogenase / enoyl-CoA hydratase / 3-hydroxybutyryl-CoA epimerase: fadJ_2 (TUE45_07274).
10. (S)-3-Hydroxybutanoyl-CoA <=> Acetoacetyl-CoA. (S)-3-Hydroxybutanoyl-CoA + NAD+ <=> Acetoacetyl-CoA + NADH + H+ (R01975, EC 1.1.1.35). Catalysed by 3-hydroxyacyl-CoA dehydrogenase / enoyl-CoA hydratase / 3-hydroxybutyryl-CoA epimerase: fadJ_2.
11. Acetoacetyl-CoA => Acetyl-CoA. 2 Acetyl-CoA <=> CoA + Acetoacetyl-CoA (R00238, EC 2.3.1.9). Catalysed by acetyl-CoA C-acetyltransferase: TUE45_00988, thlA (TUE45_04579), fadI_2 (TUE45_05090), TUE45_05876, fadA_3 (TUE45_07273).

[Further reactions]
  Enzyme N6-(dihydrolipoyl)lysine => Enzyme N6-(lipoyl)lysine. Enzyme N6-(dihydrolipoyl)lysine + NAD+ <=> Enzyme N6-(lipoyl)lysine + NADH + H+ (R07618, EC 1.8.1.4). Catalysed by dihydrolipoyl dehydrogenase: pdhD (TUE45_02708), lpd (TUE45_06705).
  Cadaverine => 5-Aminopentanal. Cadaverine + 2-Oxoglutarate <=> 5-Aminopentanal + L-Glutamate (R12214, EC 2.6.1.82). Catalysed by putrescine aminotransferase: patA (TUE45_02122).
  L-Lysine <=> (3S)-3,6-Diaminohexanoate (R00461, EC 5.4.3.2). Catalysed by lysine 2,3-aminomutase: kamA (TUE45_pSRc_0464).
  L-Lysine => N6-(L-1,3-Dicarboxypropyl)-L-lysine. N6-(L-1,3-Dicarboxypropyl)-L-lysine + NAD+ + H2O <=> L-Lysine + 2-Oxoglutarate + NADH + H+ (R00715, EC 1.5.1.7). Catalysed by saccharopine dehydrogenase (NAD+, L-lysine forming): TUE45_07193.
  4-Trimethylammoniobutanal => 4-Trimethylammoniobutanoate. 4-Trimethylammoniobutanal + NAD+ + H2O <=> 4-Trimethylammoniobutanoate + NADH + H+ (R03283, EC 1.2.1.3). Catalysed by aldehyde dehydrogenase (NAD+): alkH (TUE45_00954), TUE45_02170, geoB_1 (TUE45_02909), yfmT (TUE45_04894), aldA (TUE45_05455).

Name of this pathway: Lysine degradation - Streptomyces reticuli
KEGG pathway srw00310
Class: Metabolism > Amino acid metabolism
